Organism: Streptomyces chartreusis. Proteins placed by automatic annotation (unreviewed entries).

Other members. Genes: efp (HUT05_39540, A0A7H8THY9)

Pathway: polypeptide chain elongation (protein biosynthesis) in Streptomyces chartreusis.
